Upstream protein: PGD
Organism: Homo sapiens
Modification: phosphorylation
Evidence: text mining, prediction, high-throughput screens or automatic expansion of pathway diagrams; not curated as such by hand; the effect may be indirect
Protein name: 6-phosphogluconate dehydrogenase, decarboxylating

Proteins and sites reported downstream:
HSPB1: Ser15 [Sparser; PMID 16876988]; Ser86 [Sparser; PMID 16876988]